vernolate biosynthesis II

Organism: Corchorus capsularis
Source: CcapsularisCyc enzyme list, placed on PMN pathways by enzyme name (computationally predicted pathway/genome database)

Identifier: PWY-7634
Synonyms: vernolic acid biosynthesis II
Pathway class: Vernolate Biosynthesis
Linked pathways: a [glycerolipid]-linoleate -> linoleate biosynthesis I (plants)
Expected taxonomic range: Viridiplantae
Expected taxonomic range: Viridiplantae
References: PMID 8267615, 8489257, 11842164, 9572738

Summary (from the reference record of this pathway):
General Background Vernolate (vernolic acid) is an unusual fatty acid with an 18-carbon chain that contains a cis double bond at position 9 and an epoxy group at positions 12-13. This unusual fatty acid is found in high concentration (from 60 up to 75%) in seed oils of several Asteraceae genera, including Stokesia, Vernonia, and Crepis [PMID 7033990], as well as certain Euphorbiaceae species such as Euphorbia lagascae and Bernardia pulchella. Small amount of vernolate and related epoxy fatty acids are also found in Avena sativa (white oat) [PMID 18707115]. Epoxy fatty acids are valuable products and are widely used as plastisizers. The ability of the epoxy group to crosslink makes vernolate-containing oils useful in adhesives and coating materials such as paint. It can also be used as a precursor of monomeric components of nylon-11 and nylon-12. Several types of enzymes have been reported to catalyze the synthesis of vernolate from linoleate. In Crepis palaestina a fatty acid desaturase-like enzyme is responsible for the epoxidation (see vernolate biosynthesis I) [PMID 9572738]. In the plant Euphorbia lagascae two different enzymes have been described - a peroxygenase that can epoxidize free linoleate to generate vernolate [PMID 8267615, 21784965] (see vernolate biosynthesis III), and a cytochrome P450 enzyme (this pathway). About This Pathway The cytochrome P450 has been reported to act on linoleate bound to phosphatidylcholine [PMID 8489257] as well as on free linoleate [PMID 8267615]. A cDNA encoding the enzyme, CYP726A1, was isolated from Euphorbia lagascae and heterologously expressed in yeast, confirming its proposed activity [PMID 11842164]. Its epoxygenase activity was demonstrated in an in vitro enzyme assay with the labeled substrate sn-1-palmitoyl-sn-2-[1[14C]linoleoyl-phosphatidylcholine. The epoxygenase activity was also demonstrated in an in vivo assay of the transgenic yeast cells when the growth medium was supplied with either linoleate or α-linolenate [PMID 11842164].

Steps:
1. 1-palmitoyl-2-linoleoyl-phosphatidylcholine + a reduced [NADPH-hemoprotein reductase] + dioxygen => 1-palmitoyl-2-vernoloyl-phosphatidylcholine + an oxidized [NADPH-hemoprotein reductase] + H2O (EC 1.14.14.M33; RXN-11671)
   enzyme: linoleate epoxidase, encoded by CCACVL1_03421, CCACVL1_02676, CCACVL1_02293, CCACVL1_08188, CCACVL1_08189, CCACVL1_13728, CCACVL1_05137, CCACVL1_15444

Genes (8): CCACVL1_03421, CCACVL1_02676, CCACVL1_02293, CCACVL1_08188, CCACVL1_08189, CCACVL1_13728, CCACVL1_05137, CCACVL1_15444
